A KEGG organism pathway
Organism: Streptomyces cyaneogriseus (Prokaryotes > Bacteria > Actinomycetota > Streptomyces)
The steps and any description are KEGG's general ones. This genome's genes are matched to them by orthology.

## Reactions
* Dolichyl phosphate D-mannose + [Protein]-L-serine <=> Dolichyl phosphate + G13027 (R07620, EC 2.4.1.109). Catalysed by dolichyl-phosphate-mannose-protein mannosyltransferase: TU94_13820.

Name of this pathway: Other types of O-glycan biosynthesis - Streptomyces cyaneogriseus
KEGG pathway scw00514
Class: Metabolism > Glycan biosynthesis and metabolism
